Pyridoxine 5'-phosphate biosynthesis in Homarus americanus

Class: Cofactor biosynthesis. Proteins placed by automatic annotation (unreviewed entries).

Sub-pathway: pyridoxine 5'-phosphate from D-erythrose 4-phosphate
Step 3 of 5: phosphoserine transaminase (EC 2.6.1.52). Genes: PSAT1-L (Hamer_G022082, A0A8J5JP96)
  O-phospho-L-serine + 2-oxoglutarate = 3-phosphooxypyruvate + L-glutamate [RHEA:14329]
  4-(phosphooxy)-L-threonine + 2-oxoglutarate = (R)-3-hydroxy-2-oxo-4-phosphooxybutanoate + L-glutamate [RHEA:16573]
